Phosphatidylinositol-4,5-bisphosphate 3-kinase catalytic subunit alpha isoform (Phosphatidylinositol 4,5-bisphosphate 3-kinase catalytic subunit alpha isoform, Pik3ca, UniProt A0A0G2K344)

Organism: Rattus norvegicus
EC: 2.7.1.153; 2.7.11.1

Function
Phosphoinositide-3-kinase (PI3K) that phosphorylates PtdIns (Phosphatidylinositol), PtdIns4P (Phosphatidylinositol 4-phosphate) and PtdIns(4,5)P2 (Phosphatidylinositol 4,5-bisphosphate) to generate phosphatidylinositol 3,4,5-trisphosphate (PIP3) (By similarity). PIP3 plays a key role by recruiting PH domain-containing proteins to the membrane, including AKT1 and PDPK1, activating signaling cascades involved in cell growth, survival, proliferation, motility and morphology (By similarity). Participates in cellular signaling in response to various growth factors (By similarity). Involved in the activation of AKT1 upon stimulation by receptor tyrosine kinase ligands such as EGF, IGF1, VEGFA and PDGF (By similarity). Also involved in the activation of AKT1 upon stimulation by receptor tyrosine kinase ligand insulin (PubMed:20236230). Involved in signaling via insulin-receptor substrate (IRS) proteins (By similarity). Essential in endothelial cell migration during vascular development through VEGFA signaling, possibly by regulating RhoA activity (By similarity). Required for lymphatic vasculature development, possibly by binding to RAS and by activation by EGF and FGF2, but not by PDGF (By similarity). Regulates invadopodia formation through the PDPK1-AKT1 pathway (By similarity). Participates in cardiomyogenesis in embryonic stem cells through a AKT1 pathway (By similarity). Participates in vasculogenesis in embryonic stem cells through PDK1 and protein kinase C pathway (By similarity). Also has serine-protein kinase activity: phosphorylates PIK3R1 (p85alpha regulatory subunit), EIF4EBP1 and HRAS (By similarity). Plays a role in the positive regulation of phagocytosis and pinocytosis (By similarity).

Reactions catalysed
1-phosphatidyl-1D-myo-inositol 4,5-biphosphate + Adenosine triphosphate => Phosphatidylinositol-3,4,5-trisphosphate + Adenosine diphosphate
Phosphatidylinositol-3,4,5-trisphosphate + Adenosine diphosphate => 1-phosphatidyl-1D-myo-inositol 4,5-biphosphate + Adenosine triphosphate
GTPase HRas with GTP + Phosphatidylinositol-4,5-bisphosphate 3-kinase catalytic subunit alpha isoform => GTPase HRas with GTP + Phosphatidylinositol-4,5-bisphosphate 3-kinase catalytic subunit alpha isoform
PIP2(16:0/16:0) => PIP3(16:0/16:0)
PIP2 => PIP3